Pathway: Nucleotide excision repair - Turicibacter bilis
KEGG pathway tbb03420
Organism: Turicibacter bilis (Prokaryotes > Bacteria > other Bacillota > Turicibacter)
Genes are placed on KEGG's reference pathway by orthology. The organism may not use every step.
Class: Genetic Information Processing > Replication and repair

Nucleotide excision repair (NER) is a mechanism to recognize and repair bulky DNA damage caused by compounds, environmental carcinogens, and exposure to UV-light. In humans hereditary defects in the NER pathway are linked to at least three diseases: xeroderma pigmentosum (XP), Cockayne syndrome (CS), and trichothiodystrophy (TTD). The repair of damaged DNA involves at least 30 polypeptides within two different sub-pathways of NER known as transcription-coupled repair (TCR-NER) and global genome repair (GGR-NER). TCR refers to the expedited repair of lesions located in the actively transcribed strand of genes by RNA polymerase II (RNAP II). In GGR-NER the first step of damage recognition involves XPC-hHR23B complex together with XPE complex (in prokaryotes, uvrAB complex). The following steps of GGR-NER and TCR-NER are similar.

Genes
- mfd (J0J69_08490): transcription-repair coupling factor [K03723; EC 5.6.2.4]
- uvrA (J0J69_10605): excinuclease ABC subunit UvrA [K03701]
- uvrB (J0J69_07095): excinuclease ABC subunit UvrB [K03702]
- uvrC (J0J69_13190): excinuclease ABC subunit UvrC [K03703]
- pcrA (J0J69_10585): DNA helicase PcrA [K03657; EC 5.6.2.4]
- J0J69_12550: UvrD-helicase domain-containing protein [K03657; EC 5.6.2.4]
- J0J69_03280: ATP-dependent helicase [K03657; EC 5.6.2.4]
- polA (J0J69_05445): DNA polymerase I [K02335; EC 2.7.7.7]
- ligA (J0J69_10590): NAD-dependent DNA ligase LigA [K01972; EC 6.5.1.2]
- J0J69_00665: DEAD/DEAH box helicase family protein [K10844; EC 5.6.2.3]
